Pathway: Notch signaling pathway - Salmo trutta (river trout)
KEGG pathway stru04330
Organism: Salmo trutta (river trout) (Eukaryotes > Animals > Fishes > other Teleostei)
Genes are placed on KEGG's reference pathway by orthology. The organism may not use every step.
Class: Environmental Information Processing > Signal transduction

Interactions and regulation (reference wiring, genes placed by orthology):
  Key: -> activation, -| inhibition, => induced expression, =| repressed expression, --- binding, -+- dissociation, ..> indirect effect, -/- lost interaction, ... state change.
  lfng/115147657 [FNG]/115147658 [FNG] -> notch2 group (notch2, 115164727 [NOTCH1], 115192563 [NOTCH2], 115171254 [NOTCH3], 115199403 [NOTCH3]) (inhibition)
  notch2 group -> 115167805 [DTX]/115200026 [DTX]
  dll4 group (dll4, 115152863 [DLL], 115162352 [DLL], 115163075 [DLL], 115172634 [DLL], 115184025 [DLL], 115208715 [DLL]) -> notch2 group
  jag1b group (jag1b, 115162958 [JAG1], 115178908 [JAG1], 115200905 [JAG1], 115205902 [JAG1], 115208522 [JAG1], 115172513 [JAG2]) -> notch2 group (inhibition)
  adam17a/adam17b/115172824 [ADAM17] -> notch2 group
  numb/numbl/115206103 [NUMBL] -| notch2 group
  115150110 [ITCH] group (115150110 [ITCH], 115165833 [ITCH], 115168161 [ITCH], 115208362 [ITCH]) -| notch2 group (ubiquitination)
  the complex of zgc:114200/115166733 [APH1]/115203612 [APH1] + psen1/115178279 [PSEN2] + psenen/115164584 [PSENEN] -> notch2 group
  115155022 [DVL] group (115155022 [DVL], 115156765 [DVL], 115162875 [DVL], 115168869 [DVL], 115169930 [DVL], 115194276 [DVL], 115198278 [DVL], 115205843 [DVL]) -| notch2 group

Genes:
  115155022: segment polarity protein dishevelled [K02353]
  115156765: segment polarity protein dishevelled [K02353]
  115162875: segment polarity protein dishevelled [K02353]
  115168869: segment polarity protein dishevelled [K02353]
  115169930: segment polarity protein dishevelled [K02353]
  115194276: segment polarity protein dishevelled [K02353]
  115198278: segment polarity protein dishevelled [K02353]
  115205843: segment polarity protein dishevelled [K02353]
  115164727: neurogenic locus notch homolog protein 1-like isoform X1 [K02599]
  115148478: C-terminal-binding protein 1-like isoform X1 [K04496; EC 1.1.1.428]
  ctbp2a (115153243): C-terminal-binding protein 2 isoform X1 [K04496; EC 1.1.1.428]
  115153938: C-terminal-binding protein 1-like isoform X1 [K04496; EC 1.1.1.428]
  115174653: C-terminal-binding protein 2 isoform X1 [K04496; EC 1.1.1.428]
  115175139: C-terminal-binding protein 1-like isoform X1 [K04496; EC 1.1.1.428]
  115183653: uncharacterized protein LOC115183653 [K04496; EC 1.1.1.428]
  115183936: C-terminal-binding protein 2 isoform X1 [K04496; EC 1.1.1.428]
  115193715: YLP motif-containing protein 1-like isoform X1 [K04496; EC 1.1.1.428]
  115205421: C-terminal-binding protein 1-like isoform X1 [K04496; EC 1.1.1.428]
  ctbp1 (115205487): C-terminal-binding protein 1 isoform X1 [K04496; EC 1.1.1.428]
  115158278: transducin-like enhancer protein 1 isoform X1 [K04497]
  115158279: transducin-like enhancer protein 4 isoform X1 [K04497]
  115164956: transducin-like enhancer protein 1 isoform X1 [K04497]
  115166797: transducin-like enhancer protein 3-B isoform X1 [K04497]
  115185007: transducin-like enhancer protein 3-B isoform X1 [K04497]
  115192598: transducin-like enhancer protein 1 isoform X1 [K04497]
  115192599: transducin-like enhancer protein 4 [K04497]
  115192954: transducin-like enhancer protein 3-B isoform X1 [K04497]
  115199713: transducin-like enhancer protein 1 isoform X1 [K04497]
  115147398: CREB-binding protein isoform X1 [K04498; EC 2.3.1.48]
  115152698: histone acetyltransferase p300 [K04498; EC 2.3.1.48]
  115171283: histone acetyltransferase p300 isoform X1 [K04498; EC 2.3.1.48]
  115171774: CREB-binding protein isoform X1 [K04498; EC 2.3.1.48]
  115178827: CREB-binding protein isoform X1 [K04498; EC 2.3.1.48]
  115199931: histone acetyltransferase p300 [K04498; EC 2.3.1.48]
  115201319: histone acetyltransferase p300 isoform X1 [K04498; EC 2.3.1.48]
  115206430: CREB-binding protein isoform X1 [K04498; EC 2.3.1.48]
  psen1 (115173027): presenilin-1-like [K04505; EC 3.4.23.-]
  115178279: presenilin-2-like isoform X1 [K04522; EC 3.4.23.-]
  115150110: E3 ubiquitin-protein ligase Itchy [K05632; EC 2.3.2.26]
  115165833: E3 ubiquitin-protein ligase Itchy [K05632; EC 2.3.2.26]
  115168161: E3 ubiquitin-protein ligase Itchy [K05632; EC 2.3.2.26]
  115208362: E3 ubiquitin-protein ligase Itchy [K05632; EC 2.3.2.26]
  115147657: beta-1,3-N-acetylglucosaminyltransferase lunatic fringe [K05948; EC 2.4.1.222]
  115147658: beta-1,3-N-acetylglucosaminyltransferase lunatic fringe isoform X1 [K05948; EC 2.4.1.222]
  lfng (115198390): beta-1,3-N-acetylglucosaminyltransferase lunatic fringe [K05948; EC 2.4.1.222]
  115152863: delta-like protein D [K06051]
  dll4 (115154345): delta-like protein 4 [K06051]
  115162352: delta-like protein 4 [K06051]
  115163075: delta-like protein C [K06051]
  115172634: delta-like protein 4 isoform X1 [K06051]
  115184025: delta-like protein 4 [K06051]
  115208715: delta-like protein A [K06051]
  jag1b (115155559): protein jagged-1 [K06052]
  115162958: protein jagged-1b isoform X1 [K06052]
  115178908: protein jagged-1b-like isoform X1 [K06052]
  115200905: protein jagged-1b-like [K06052]
  115205902: protein jagged-1b-like [K06052]
  115208522: protein jagged-1b isoform X1 [K06052]
  115149881: transcription factor HES-5-like [K06055]
  115150700: transcription factor HES-5-like [K06055]
  115150887: transcription factor HES-5-like [K06055]
  115168279: transcription factor HES-5-like [K06055]
  115207087: transcription factor HES-2-like [K06055]
  115207089: transcription factor HES-5-like [K06055]
  numb (115161832): numb [K06057]
  numbl (115163151): numb [K06057]
  115206103: numb [K06057]
  115167805: probable E3 ubiquitin-protein ligase DTX3 [K06058; EC 2.3.2.27]
  115200026: E3 ubiquitin-protein ligase DTX1-like [K06058; EC 2.3.2.27]
  adam17a (115162529): disintegrin and metalloproteinase domain-containing protein 17a isoform X1 [K06059; EC 3.4.24.86]
  115172824: disintegrin and metalloproteinase domain-containing protein 17 [K06059; EC 3.4.24.86]
  adam17b (115195042): disintegrin and metalloproteinase domain-containing protein 17 [K06059; EC 3.4.24.86]
  maml2 (115163859): mastermind [K06061]
  115171071: mastermind [K06061]
  maml3 (115181474): mastermind [K06061]
  maml1 (115205133): mastermind [K06061]
  kat2a (115171110): histone acetyltransferase KAT2A isoform X1 [K06062; EC 2.3.1.48]
  kat2b (115173976): histone acetyltransferase KAT2B isoform X1 [K06062; EC 2.3.1.48]
  115175486: histone acetyltransferase KAT2B-like [K06062; EC 2.3.1.48]
  115197932: histone acetyltransferase KAT2A-like [K06062; EC 2.3.1.48]
  115157815: SNW domain-containing protein 1-like [K06063]
  snw1 (115174393): LOW QUALITY PROTEIN: SNW domain-containing protein 1 [K06063]
  ncor2 (115164611): nuclear receptor corepressor 2 isoform X1 [K06065]
  115200028: nuclear receptor corepressor 2 isoform X1 [K06065]
  cirsr (115156004): CBF1 interacting corepressor [K06066]
  115162437: probable histone deacetylase 1-B [K06067; EC 3.5.1.98]
  115172722: probable histone deacetylase 1-B [K06067; EC 3.5.1.98]
  115174133: probable histone deacetylase 1-B [K06067; EC 3.5.1.98]
  115176317: probable histone deacetylase 1-B [K06067; EC 3.5.1.98]
  115194183: histone deacetylase 2 [K06067; EC 3.5.1.98]
  115164584: presenilin enhancer 2 [K06170]
  psenen (115177350): presenilin enhancer 2 [K06170]
  zgc:114200 (115160096): gamma-secretase subunit APH-1 [K06172]
  115166733: gamma-secretase subunit APH-1 [K06172]
  115203612: gamma-secretase subunit APH-1 [K06172]
  115174863: hairy/enhancer-of-split related with YRPW motif protein 2 [K09091]
  115187678: hairy/enhancer-of-split related with YRPW motif protein 1-like [K09091]
  notch2 (115158315): Notch 2 [K20994]
  115192563: Notch 2 [K20994]
  115171254: Notch 3 [K20995]
  115199403: Notch 3 [K20995]
  115172513: protein jagged-2-like isoform X1 [K21635]
  115167251: ataxin-1-like [K23616]
  115175368: ataxin-1-like [K23616]
  115187643: ataxin-1-like [K23616]
  115150257: msx2-interacting protein isoform X1 [K25100]
  115165874: msx2-interacting protein isoform X1 [K25100]
  spen (115168210): msx2-interacting protein isoform X1 [K25100]
  115208173: msx2-interacting protein isoform X1 [K25100]
